Thymidylate biosynthesis in Tabrizicola piscis K13M18

Genome GCF_003940805.1 (Alphaproteobacteria); 4 of 7 orthologous groups present.

- Dcd, dCTP deaminase (COG0717; EC 3.5.4.13): EI545_RS20120 (WP_125327138.1, 360 aa)
- Dut, dUTP pyrophosphatase (dUTPase) (COG0756; EC 3.6.1.23): EI545_RS14015 (WP_125326048.1, 170 aa)
- ThyX, Thymidylate synthase, FAD-dependent (COG1351; EC 2.1.1.148): EI545_RS17295 (WP_125326615.1, 300 aa)
- Tmk, Thymidylate kinase (COG0125; EC 2.7.4.9): EI545_RS02390 (WP_125323989.1, 205 aa)
Not found in this genome: NrdD (COG1328), Dut2 (COG4508), ThyA (COG0207)
